MapMan bin: RNA processing > RNA modification > N6-threonylcarbamoylation > KEOPS/EKC threonylcarbamoyl-AMP synthase complex > component BUD32
Species: Quercus lobata
Database: MapMan bin assignment (PLAZA 5.0)
Identifier: 16.5.2.2.2
Parent bin: RNA processing > RNA modification > N6-threonylcarbamoylation > KEOPS/EKC threonylcarbamoyl-AMP synthase complex

Genes assigned to this bin (3):
- QL12p020786
- QL01p011010
- LOC115978564 (EKC/KEOPS complex subunit TP53RK-like)
